Pathway: Styrene degradation - Mycobacterium canettii CIPT 140070017
KEGG pathway mcz00643
Organism: Mycobacterium canettii CIPT 140070017 (Prokaryotes > Bacteria > Actinomycetota > Mycobacterium)
The steps and any description are KEGG's general ones. This genome's genes are matched to them by orthology.
Class: Metabolism > Xenobiotics biodegradation and metabolism

Reactions:
  Acrylamide => Acrylic acid. Acrylic acid + Ammonia <=> Acrylamide + H2O (R05551, EC 3.5.1.4). Catalysed by amidase: amiB (BN45_30328), amiA (BN45_50733), amiC (BN45_51296), BN45_60182.
  2-Phenylacetamide => Phenylacetic acid. 2-Phenylacetamide + H2O <=> Phenylacetic acid + Ammonia (R02540, EC 3.5.1.4). Catalysed by amidase: amiB, amiA, amiC, BN45_60182.
